Organism: Homo sapiens

Components:
- NDUFS8 (NADH dehydrogenase [ubiquinone] iron-sulfur protein 8, mitochondrial, UniProt O00217)
- NDUFAB1 (Acyl carrier protein, mitochondrial, UniProt O14561)
- NDUFA1 (NADH dehydrogenase [ubiquinone] 1 alpha subcomplex subunit 1, UniProt O15239)
- NDUFS4 (NADH dehydrogenase [ubiquinone] iron-sulfur protein 4, mitochondrial, UniProt O43181)
- NDUFB5 (NADH dehydrogenase [ubiquinone] 1 beta subcomplex subunit 5, mitochondrial, UniProt O43674)
- NDUFB3 (NADH dehydrogenase [ubiquinone] 1 beta subcomplex subunit 3, UniProt O43676)
- NDUFA2 (NADH dehydrogenase [ubiquinone] 1 alpha subcomplex subunit 2, UniProt O43678)
- NDUFS5 (NADH dehydrogenase [ubiquinone] iron-sulfur protein 5, UniProt O43920)
- NDUFS7 (NADH dehydrogenase [ubiquinone] iron-sulfur protein 7, mitochondrial, UniProt O75251)
- NDUFS2 (NADH dehydrogenase [ubiquinone] iron-sulfur protein 2, mitochondrial, UniProt O75306)
- NDUFS6 (NADH dehydrogenase [ubiquinone] iron-sulfur protein 6, mitochondrial, UniProt O75380)
- NDUFB1 (NADH dehydrogenase [ubiquinone] 1 beta subcomplex subunit 1, UniProt O75438)
- NDUFS3 (NADH dehydrogenase [ubiquinone] iron-sulfur protein 3, mitochondrial, UniProt O75489)
- NDUFB6 (NADH dehydrogenase [ubiquinone] 1 beta subcomplex subunit 6, UniProt O95139)
- NDUFA3 (NADH dehydrogenase [ubiquinone] 1 alpha subcomplex subunit 3, UniProt O95167)
- NDUFB4 (NADH dehydrogenase [ubiquinone] 1 beta subcomplex subunit 4, UniProt O95168)
- NDUFB8 (NADH dehydrogenase [ubiquinone] 1 beta subcomplex subunit 8, mitochondrial, UniProt O95169)
- NDUFB2 (NADH dehydrogenase [ubiquinone] 1 beta subcomplex subunit 2, mitochondrial, UniProt O95178)
- NDUFA7 (NADH dehydrogenase [ubiquinone] 1 alpha subcomplex subunit 7, UniProt O95182)
- NDUFC2 (NADH dehydrogenase [ubiquinone] 1 subunit C2, UniProt O95298)
- NDUFA10 (NADH dehydrogenase [ubiquinone] 1 alpha subcomplex subunit 10, mitochondrial, UniProt O95299)
- NDUFB10 (NADH dehydrogenase [ubiquinone] 1 beta subcomplex subunit 10, UniProt O96000)
- ND1 (NADH-ubiquinone oxidoreductase chain 1, UniProt P03886)
- ND2 (NADH-ubiquinone oxidoreductase chain 2, UniProt P03891)
- ND3 (NADH-ubiquinone oxidoreductase chain 3, UniProt P03897)
- ND4 (NADH-ubiquinone oxidoreductase chain 4, UniProt P03905)
- ND5 (NADH-ubiquinone oxidoreductase chain 5, UniProt P03915)
- SOD3 (Extracellular superoxide dismutase [Cu-Zn], UniProt P08294)
- NDUFB7 (NADH dehydrogenase [ubiquinone] 1 beta subcomplex subunit 7, UniProt P17568)
- NDUFV2 (NADH dehydrogenase [ubiquinone] flavoprotein 2, mitochondrial, UniProt P19404)
- NDUFS1 (NADH-ubiquinone oxidoreductase 75 kDa subunit, mitochondrial, UniProt P28331)
- NDUFV1 (NADH dehydrogenase [ubiquinone] flavoprotein 1, mitochondrial, UniProt P49821)
- NDUFA8 (NADH dehydrogenase [ubiquinone] 1 alpha subcomplex subunit 8, UniProt P51970)
- NDUFV3 (NADH dehydrogenase [ubiquinone] flavoprotein 3, mitochondrial, UniProt P56181)
- NDUFA6 (NADH dehydrogenase [ubiquinone] 1 alpha subcomplex subunit 6, UniProt P56556)
- NDUFA5 (NADH dehydrogenase [ubiquinone] 1 alpha subcomplex subunit 5, UniProt Q16718)
- NDUFA9 (NADH dehydrogenase [ubiquinone] 1 alpha subcomplex subunit 9, mitochondrial, UniProt Q16795)
- TMEM126B (Complex I assembly factor TMEM126B, mitochondrial, UniProt Q8IUX1)
- FAM185A (Protein FAM185A, UniProt Q8N0U4)
- NDUFAF2 (NADH dehydrogenase [ubiquinone] 1 alpha subcomplex assembly factor 2, UniProt Q8N183)
- TRMT2B (tRNA (uracil-5-)-methyltransferase homolog B, UniProt Q96GJ1)
- DNAJC30 (DnaJ homolog subfamily C member 30, mitochondrial, UniProt Q96LL9)
- KLF6 (Krueppel-like factor 6, UniProt Q99612)
- ECSIT (Evolutionarily conserved signaling intermediate in Toll pathway, mitochondrial, UniProt Q9BQ95)
- NDUFAF3 (NADH dehydrogenase [ubiquinone] 1 alpha subcomplex assembly factor 3, UniProt Q9BU61)
- NDUFB11 (NADH dehydrogenase [ubiquinone] 1 beta subcomplex subunit 11, mitochondrial, UniProt Q9NX14)
- NDUFAF4 (NADH dehydrogenase [ubiquinone] 1 alpha subcomplex assembly factor 4, UniProt Q9P032)
- NDUFA13 (NADH dehydrogenase [ubiquinone] 1 alpha subcomplex subunit 13, UniProt Q9P0J0)
- NDUFA12 (NADH dehydrogenase [ubiquinone] 1 alpha subcomplex subunit 12, UniProt Q9UI09)
- GPR34 (Probable G protein-coupled receptor 34, UniProt Q9UPC5)
- NDUFAF1 (Complex I intermediate-associated protein 30, mitochondrial, UniProt Q9Y375)
- NDUFB9 (NADH dehydrogenase [ubiquinone] 1 beta subcomplex subunit 9, UniProt Q9Y6M9)

hu.MAP: huMAP3_09567.1
Evidence: machine learning method evidence used in automatic assertion (ECO:0008004)

Complex: Predicted complex DNAJC30-ECSIT-FAM185A-GPR34 and others
Complex Portal accession: CPX-10960